Cell cycle organisation > cytokinesis > phragmoplast disassembly > Katanin ATP-dependent microtubule severing complex > catalytic component
Lotus japonicus, MapMan bin assignment (PLAZA 5.0)

Identifier: 13.4.4.2.1
Parent bin: Cell cycle organisation > cytokinesis > phragmoplast disassembly > Katanin ATP-dependent microtubule severing complex

Genes assigned to this bin (1):
- Lj3g0024867
